A KEGG organism pathway
Organism: Paenibacillus roseipurpureus (Prokaryotes > Bacteria > Bacilli > Paenibacillus)
The steps and any description are KEGG's general ones. This genome's genes are matched to them by orthology.

Reaction sequence 1
(1) Pyruvate + Thiamin diphosphate => 2-(alpha-Hydroxyethyl)thiamine diphosphate. Pyruvate + Thiamin diphosphate <=> 2-(alpha-Hydroxyethyl)thiamine diphosphate + CO2 (R00014, EC 1.2.4.1). Catalysed by pyruvate dehydrogenase E1 component subunit alpha: pdhA (MJB10_07375); pyruvate dehydrogenase E1 component subunit beta: MJB10_07380.
(2) 2-(alpha-Hydroxyethyl)thiamine diphosphate + Enzyme N6-(lipoyl)lysine <=> [Dihydrolipoyllysine-residue acetyltransferase] S-acetyldihydrolipoyllysine + Thiamin diphosphate (R03270, EC 1.2.4.1). Catalysed by pyruvate dehydrogenase E1 component subunit alpha: pdhA; pyruvate dehydrogenase E1 component subunit beta: MJB10_07380.
(3) [Dihydrolipoyllysine-residue acetyltransferase] S-acetyldihydrolipoyllysine => Acetyl-CoA + Enzyme N6-(dihydrolipoyl)lysine. Acetyl-CoA + Enzyme N6-(dihydrolipoyl)lysine <=> CoA + [Dihydrolipoyllysine-residue acetyltransferase] S-acetyldihydrolipoyllysine (R02569, EC 2.3.1.12). Catalysed by pyruvate dehydrogenase E2 component (dihydrolipoyllysine-residue acetyltransferase): MJB10_07385.
  Alternative to steps 1-3: Pyruvate => Acetyl-CoA. Pyruvate + CoA + NAD+ <=> Acetyl-CoA + CO2 + NADH + H+ (R00209, EC 1.2.1.104). Catalysed by pyruvate dehydrogenase E1 component subunit alpha: pdhA; pyruvate dehydrogenase E1 component subunit beta: MJB10_07380; dihydrolipoyl dehydrogenase: lpdA (MJB10_07390), lpdA (MJB10_15510); pyruvate dehydrogenase E2 component (dihydrolipoyllysine-residue acetyltransferase): MJB10_07385. Alternatively: 2 Reduced ferredoxin + Acetyl-CoA + CO2 + 2 H+ <=> 2 Oxidized ferredoxin + Pyruvate + CoA (R01196, EC 1.2.7.1). Catalysed by pyruvate ferredoxin oxidoreductase alpha subunit: MJB10_11775; pyruvate ferredoxin oxidoreductase gamma subunit: MJB10_11770.
(4) Enzyme N6-(dihydrolipoyl)lysine <=> Enzyme N6-(lipoyl)lysine. Enzyme N6-(dihydrolipoyl)lysine + NAD+ <=> Enzyme N6-(lipoyl)lysine + NADH + H+ (R07618, EC 1.8.1.4). Catalysed by dihydrolipoyl dehydrogenase: lpdA.

Reaction sequence 2
(1) Glycine + Lipoylprotein <=> [Protein]-S8-aminomethyldihydrolipoyllysine + CO2 (R03425, EC 1.4.4.2). Catalysed by glycine cleavage system P protein (glycine dehydrogenase) subunit 1: gcvPA (MJB10_21680); glycine cleavage system P protein (glycine dehydrogenase) subunit 2: gcvPB (MJB10_21685).
(2) [Protein]-S8-aminomethyldihydrolipoyllysine + Tetrahydrofolate <=> Dihydrolipoylprotein + 5,10-Methylenetetrahydrofolate + Ammonia (R04125, EC 2.1.2.10). Catalysed by glycine cleavage system T protein (aminomethyltransferase): gcvT (MJB10_21670).
(3) Dihydrolipoylprotein <=> Lipoylprotein. Dihydrolipoylprotein + NAD+ <=> Lipoylprotein + NADH + H+ (R03815, EC 1.8.1.4). Catalysed by dihydrolipoyl dehydrogenase: lpdA.
(4) From the substrate of step 2: Glycine + Tetrahydrofolate => Ammonia + 5,10-Methylenetetrahydrofolate. Glycine + Tetrahydrofolate + NAD+ <=> 5,10-Methylenetetrahydrofolate + Ammonia + CO2 + NADH + H+ (R01221, EC 1.4.1.27). Catalysed by glycine cleavage system P protein (glycine dehydrogenase) subunit 1: gcvPA; glycine cleavage system P protein (glycine dehydrogenase) subunit 2: gcvPB; dihydrolipoyl dehydrogenase: lpdA; glycine cleavage system T protein (aminomethyltransferase): gcvT; glycine cleavage system H protein: gcvH (MJB10_21665), MJB10_21770.

Reaction sequence 3
(1) Octanoyl-[acp] => [Glycine cleavage system H]-N6-octanoyl-L-lysine. Octanoyl-[acp] + Glycine cleavage system H <=> [Glycine cleavage system H]-N6-octanoyl-L-lysine + Acyl-carrier protein (R12428, EC 2.3.1.181). Catalysed by lipoyl(octanoyl) transferase: MJB10_18340.
(2) [Glycine cleavage system H]-N6-octanoyl-L-lysine => Dihydrolipoylprotein. [Glycine cleavage system H]-N6-octanoyl-L-lysine + [Fe-S] cluster scaffold protein carrying a [4Fe-4S]2+ cluster + 2 S-Adenosyl-L-methionine + 2 Reduced [2Fe-2S] ferredoxin + 8 H+ <=> Dihydrolipoylprotein + [Fe-S] cluster scaffold protein + 2 Hydrogen sulfide + 4 Fe2+ + 2 L-Methionine + 2 5'-Deoxyadenosine + 2 Oxidized [2Fe-2S] ferredoxin (R12424, EC 2.8.1.8). Catalysed by lipoyl synthase: lipA (MJB10_05565).
(3) Dihydrolipoylprotein => Enzyme N6-(dihydrolipoyl)lysine. Dihydrolipoylprotein + Lipoyl-carrier protein E2 <=> Glycine cleavage system H + Enzyme N6-(dihydrolipoyl)lysine (R12432, EC 2.3.1.204). Catalysed by lipoyl-[GcvH]:protein N-lipoyltransferase: MJB10_07365.

Further reactions
  [Lipoyl-carrier protein E2]-N6-octanoyl-L-lysine => Enzyme N6-(dihydrolipoyl)lysine. [Lipoyl-carrier protein E2]-N6-octanoyl-L-lysine + [Fe-S] cluster scaffold protein carrying a [4Fe-4S]2+ cluster + 2 S-Adenosyl-L-methionine + 2 Reduced [2Fe-2S] ferredoxin + 8 H+ <=> Enzyme N6-(dihydrolipoyl)lysine + [Fe-S] cluster scaffold protein + 2 Hydrogen sulfide + 4 Fe2+ + 2 L-Methionine + 2 5'-Deoxyadenosine + 2 Oxidized [2Fe-2S] ferredoxin (R12423, EC 2.8.1.8). Catalysed by lipoyl synthase: lipA.
  Links Enzyme N6-(dihydrolipoyl)lysine + 2-Methylpropanoyl-CoA and [Dihydrolipoyllysine-residue (2-methylpropanoyl)transferase] S-(2-methylpropanoyl)dihydrolipoyllysine. 2-Methylpropanoyl-CoA + Enzyme N6-(dihydrolipoyl)lysine <=> CoA + [Dihydrolipoyllysine-residue (2-methylpropanoyl)transferase] S-(2-methylpropanoyl)dihydrolipoyllysine (R02662, EC 2.3.1.168). Catalysed by 2-oxoisovalerate dehydrogenase E2 component (dihydrolipoyl transacylase): MJB10_15495.
  Links Enzyme N6-(dihydrolipoyl)lysine + (S)-2-Methylbutanoyl-CoA and [Dihydrolipoyllysine-residue (2-methylpropanoyl)transferase] S-(2-methylbutanoyl)dihydrolipoyllysine. (S)-2-Methylbutanoyl-CoA + Enzyme N6-(dihydrolipoyl)lysine <=> CoA + [Dihydrolipoyllysine-residue (2-methylpropanoyl)transferase] S-(2-methylbutanoyl)dihydrolipoyllysine (R03174, EC 2.3.1.168). Catalysed by 2-oxoisovalerate dehydrogenase E2 component (dihydrolipoyl transacylase): MJB10_15495.
  Links Enzyme N6-(dihydrolipoyl)lysine + 3-Methylbutanoyl-CoA and [Dihydrolipoyllysine-residue (2-methylpropanoyl)transferase] S-(3-methylbutanoyl)dihydrolipoyllysine. 3-Methylbutanoyl-CoA + Enzyme N6-(dihydrolipoyl)lysine <=> CoA + [Dihydrolipoyllysine-residue (2-methylpropanoyl)transferase] S-(3-methylbutanoyl)dihydrolipoyllysine (R04097, EC 2.3.1.168). Catalysed by 2-oxoisovalerate dehydrogenase E2 component (dihydrolipoyl transacylase): MJB10_15495.
  Links Thiamin diphosphate + 3-Methyl-2-oxobutanoic acid and 2-Methyl-1-hydroxypropyl-ThPP. 3-Methyl-2-oxobutanoic acid + Thiamin diphosphate <=> 2-Methyl-1-hydroxypropyl-ThPP + CO2 (R07599, EC 1.2.4.4). Catalysed by 2-oxoisovalerate dehydrogenase E1 component subunit alpha: MJB10_15505; 2-oxoisovalerate dehydrogenase E1 component subunit beta: MJB10_15500.
  Links 2-Methyl-1-hydroxypropyl-ThPP + Enzyme N6-(lipoyl)lysine and Thiamin diphosphate + [Dihydrolipoyllysine-residue (2-methylpropanoyl)transferase] S-(2-methylpropanoyl)dihydrolipoyllysine. 2-Methyl-1-hydroxypropyl-ThPP + Enzyme N6-(lipoyl)lysine <=> [Dihydrolipoyllysine-residue (2-methylpropanoyl)transferase] S-(2-methylpropanoyl)dihydrolipoyllysine + Thiamin diphosphate (R07600, EC 1.2.4.4). Catalysed by 2-oxoisovalerate dehydrogenase E1 component subunit alpha: MJB10_15505; 2-oxoisovalerate dehydrogenase E1 component subunit beta: MJB10_15500.
  Links Thiamin diphosphate + 4-Methyl-2-oxopentanoate and 3-Methyl-1-hydroxybutyl-ThPP. 4-Methyl-2-oxopentanoate + Thiamin diphosphate <=> 3-Methyl-1-hydroxybutyl-ThPP + CO2 (R07601, EC 1.2.4.4). Catalysed by 2-oxoisovalerate dehydrogenase E1 component subunit alpha: MJB10_15505; 2-oxoisovalerate dehydrogenase E1 component subunit beta: MJB10_15500.
  Links 3-Methyl-1-hydroxybutyl-ThPP + Enzyme N6-(lipoyl)lysine and Thiamin diphosphate + [Dihydrolipoyllysine-residue (2-methylpropanoyl)transferase] S-(3-methylbutanoyl)dihydrolipoyllysine. 3-Methyl-1-hydroxybutyl-ThPP + Enzyme N6-(lipoyl)lysine <=> [Dihydrolipoyllysine-residue (2-methylpropanoyl)transferase] S-(3-methylbutanoyl)dihydrolipoyllysine + Thiamin diphosphate (R07602, EC 1.2.4.4). Catalysed by 2-oxoisovalerate dehydrogenase E1 component subunit alpha: MJB10_15505; 2-oxoisovalerate dehydrogenase E1 component subunit beta: MJB10_15500.
  Links Thiamin diphosphate + (S)-3-Methyl-2-oxopentanoic acid and 2-Methyl-1-hydroxybutyl-ThPP. (S)-3-Methyl-2-oxopentanoic acid + Thiamin diphosphate <=> 2-Methyl-1-hydroxybutyl-ThPP + CO2 (R07603, EC 1.2.4.4). Catalysed by 2-oxoisovalerate dehydrogenase E1 component subunit alpha: MJB10_15505; 2-oxoisovalerate dehydrogenase E1 component subunit beta: MJB10_15500.
  Links 2-Methyl-1-hydroxybutyl-ThPP + Enzyme N6-(lipoyl)lysine and Thiamin diphosphate + [Dihydrolipoyllysine-residue (2-methylpropanoyl)transferase] S-(2-methylbutanoyl)dihydrolipoyllysine. 2-Methyl-1-hydroxybutyl-ThPP + Enzyme N6-(lipoyl)lysine <=> [Dihydrolipoyllysine-residue (2-methylpropanoyl)transferase] S-(2-methylbutanoyl)dihydrolipoyllysine + Thiamin diphosphate (R07604, EC 1.2.4.4). Catalysed by 2-oxoisovalerate dehydrogenase E1 component subunit alpha: MJB10_15505; 2-oxoisovalerate dehydrogenase E1 component subunit beta: MJB10_15500.

Name of this pathway: Lipoic acid metabolism - Paenibacillus roseipurpureus
KEGG pathway proo00785
Class: Metabolism > Metabolism of cofactors and vitamins

Modules complete in this genome
  Glycine cleavage system (M00621)
  Pyruvate oxidation, pyruvate => acetyl-CoA (M00307)
  Lipoic acid biosynthesis, animals and bacteria, octanoyl-ACP => dihydrolipoyl-H => dihydrolipoyl-E2 (M00883)
